L-kynurenine degradation in Hymenobacter crusticola

Class: Amino-acid degradation. Proteins placed by automatic annotation (unreviewed entries).

Sub-pathway: L-alanine and anthranilate from L-kynurenine
Step 1 of 1: kynureninase (EC 3.7.1.3). Genes: kynU (BXP70_13475, A0A243WCN0)
  3-hydroxy-L-kynurenine + H2O = 3-hydroxyanthranilate + L-alanine + H(+) [RHEA:25143]
  L-kynurenine + H2O = anthranilate + L-alanine + H(+) [RHEA:16813]
